# Glyma.08G149200 targets (part 1 of 2)

Organism: Glycine max
Source: PlantRegMap
Method: promoter scan with the factor's binding motif, no further support

Genes with the motif in their promoter (2395):
Glyma.01G000700, Glyma.01G000800, Glyma.01G001300, Glyma.01G001600, Glyma.01G002800, Glyma.01G006500, Glyma.01G008000, Glyma.01G012900, Glyma.01G014500, Glyma.01G016700, Glyma.01G017200, Glyma.01G017500, Glyma.01G018400, Glyma.01G019300, Glyma.01G020500, Glyma.01G022200, Glyma.01G023800, Glyma.01G024100, Glyma.01G027300, Glyma.01G027700, Glyma.01G031000, Glyma.01G034200, Glyma.01G038100, Glyma.01G038300, Glyma.01G041300,
Glyma.01G043100, Glyma.01G043800, Glyma.01G045600, Glyma.01G049000, Glyma.01G052400, Glyma.01G057100, Glyma.01G062200, Glyma.01G063600, Glyma.01G065800, Glyma.01G068500, Glyma.01G069900, Glyma.01G072900, Glyma.01G077900, Glyma.01G079200, Glyma.01G082100, Glyma.01G082200, Glyma.01G083600, Glyma.01G083700, Glyma.01G088100, Glyma.01G088400, Glyma.01G092000, Glyma.01G095300, Glyma.01G097700, Glyma.01G098500, Glyma.01G100600,
Glyma.01G104400, Glyma.01G107100, Glyma.01G110500, Glyma.01G112300, Glyma.01G114100, Glyma.01G115100, Glyma.01G115800, Glyma.01G117700, Glyma.01G118600, Glyma.01G119900, Glyma.01G120500, Glyma.01G124500, Glyma.01G125500, Glyma.01G126000, Glyma.01G127700, Glyma.01G130100, Glyma.01G131700, Glyma.01G132700, Glyma.01G133900, Glyma.01G134800, Glyma.01G136200, Glyma.01G139700, Glyma.01G140600, Glyma.01G142700, Glyma.01G145700,
Glyma.01G146000, Glyma.01G146100, Glyma.01G148800, Glyma.01G150400, Glyma.01G152600, Glyma.01G156400, Glyma.01G159400, Glyma.01G165100, Glyma.01G166100, Glyma.01G167800, Glyma.01G168200, Glyma.01G168700, Glyma.01G169200, Glyma.01G173100, Glyma.01G175100, Glyma.01G176400, Glyma.01G176800, Glyma.01G178600, Glyma.01G180000, Glyma.01G181500, Glyma.01G182700, Glyma.01G183800, Glyma.01G186000, Glyma.01G186800, Glyma.01G188000,
Glyma.01G189600, Glyma.01G191500, Glyma.01G192500, Glyma.01G195200, Glyma.01G197800, Glyma.01G198100, Glyma.01G205000, Glyma.01G217800, Glyma.01G219700, Glyma.01G219900, Glyma.01G221000, Glyma.01G224200, Glyma.01G225900, Glyma.01G231100, Glyma.01G235500, Glyma.01G235800, Glyma.01G238800, Glyma.01G238900, Glyma.01G243300, Glyma.01G244000, Glyma.02G000900, Glyma.02G003800, Glyma.02G012100, Glyma.02G012700, Glyma.02G013700,
Glyma.02G022100, Glyma.02G022800, Glyma.02G026200, Glyma.02G032800, Glyma.02G035600, Glyma.02G036000, Glyma.02G037900, Glyma.02G041100, Glyma.02G041200, Glyma.02G043200, Glyma.02G045200, Glyma.02G048300, Glyma.02G049300, Glyma.02G049400, Glyma.02G052200, Glyma.02G053600, Glyma.02G057000, Glyma.02G060800, Glyma.02G062700, Glyma.02G064600, Glyma.02G066500, Glyma.02G067000, Glyma.02G072200, Glyma.02G074200, Glyma.02G074400,
Glyma.02G079300, Glyma.02G080200, Glyma.02G084300, Glyma.02G091200, Glyma.02G102300, Glyma.02G102900, Glyma.02G110300, Glyma.02G110700, Glyma.02G113900, Glyma.02G114900, Glyma.02G116600, Glyma.02G116700, Glyma.02G116800, Glyma.02G126000, Glyma.02G126700, Glyma.02G127200, Glyma.02G127700, Glyma.02G132700, Glyma.02G135400, Glyma.02G138200, Glyma.02G138300, Glyma.02G142300, Glyma.02G142400, Glyma.02G142600, Glyma.02G143100,
Glyma.02G143300, Glyma.02G148400, Glyma.02G148500, Glyma.02G151300, Glyma.02G151600, Glyma.02G152800, Glyma.02G155600, Glyma.02G156600, Glyma.02G162900, Glyma.02G164200, Glyma.02G164300, Glyma.02G166300, Glyma.02G171900, Glyma.02G172500, Glyma.02G173900, Glyma.02G175000, Glyma.02G176000, Glyma.02G181200, Glyma.02G185800, Glyma.02G186900, Glyma.02G187100, Glyma.02G187300, Glyma.02G188800, Glyma.02G193500, Glyma.02G195900,
Glyma.02G199700, Glyma.02G201500, Glyma.02G201900, Glyma.02G207600, Glyma.02G208200, Glyma.02G213000, Glyma.02G213900, Glyma.02G217300, Glyma.02G217400, Glyma.02G220800, Glyma.02G221000, Glyma.02G223400, Glyma.02G226300, Glyma.02G228300, Glyma.02G232500, Glyma.02G232800, Glyma.02G241400, Glyma.02G241500, Glyma.02G241600, Glyma.02G242700, Glyma.02G243200, Glyma.02G245800, Glyma.02G249500, Glyma.02G250300, Glyma.02G250900,
Glyma.02G251300, Glyma.02G253100, Glyma.02G255600, Glyma.02G256000, Glyma.02G264800, Glyma.02G265000, Glyma.02G266400, Glyma.02G266500, Glyma.02G268000, Glyma.02G269600, Glyma.02G271200, Glyma.02G272000, Glyma.02G272700, Glyma.02G273100, Glyma.02G279800, Glyma.02G280700, Glyma.02G282200, Glyma.02G283600, Glyma.02G290400, Glyma.02G290900, Glyma.02G292700, Glyma.02G296700, Glyma.02G304400, Glyma.02G310500, Glyma.02G311800,
Glyma.03G001100, Glyma.03G001600, Glyma.03G006700, Glyma.03G008600, Glyma.03G012100, Glyma.03G014700, Glyma.03G018200, Glyma.03G018300, Glyma.03G018400, Glyma.03G025400, Glyma.03G026900, Glyma.03G030200, Glyma.03G034500, Glyma.03G034600, Glyma.03G034700, Glyma.03G037100, Glyma.03G037400, Glyma.03G039900, Glyma.03G040600, Glyma.03G041300, Glyma.03G041700, Glyma.03G042700, Glyma.03G048400, Glyma.03G049000, Glyma.03G052100,
Glyma.03G053200, Glyma.03G054200, Glyma.03G055200, Glyma.03G057800, Glyma.03G059400, Glyma.03G060500, Glyma.03G063200, Glyma.03G066100, Glyma.03G068000, Glyma.03G069300, Glyma.03G070400, Glyma.03G072500, Glyma.03G075500, Glyma.03G077600, Glyma.03G077800, Glyma.03G080800, Glyma.03G093500, Glyma.03G095500, Glyma.03G099700, Glyma.03G100100, Glyma.03G103100, Glyma.03G103800, Glyma.03G107900, Glyma.03G109400, Glyma.03G111600,
Glyma.03G116400, Glyma.03G119500, Glyma.03G123200, Glyma.03G124200, Glyma.03G124400, Glyma.03G131300, Glyma.03G131800, Glyma.03G132700, Glyma.03G133200, Glyma.03G133900, Glyma.03G137900, Glyma.03G146800, Glyma.03G149700, Glyma.03G157100, Glyma.03G157300, Glyma.03G163800, Glyma.03G165400, Glyma.03G167700, Glyma.03G169900, Glyma.03G170300, Glyma.03G170700, Glyma.03G171400, Glyma.03G172000, Glyma.03G172600, Glyma.03G176800,
Glyma.03G178500, Glyma.03G184800, Glyma.03G185100, Glyma.03G187300, Glyma.03G188700, Glyma.03G194700, Glyma.03G198600, Glyma.03G200500, Glyma.03G201200, Glyma.03G201900, Glyma.03G205000, Glyma.03G205800, Glyma.03G206000, Glyma.03G206400, Glyma.03G206600, Glyma.03G214000, Glyma.03G214500, Glyma.03G214900, Glyma.03G215700, Glyma.03G217100, Glyma.03G217500, Glyma.03G218000, Glyma.03G227200, Glyma.03G233500, Glyma.03G233800,
Glyma.03G237100, Glyma.03G237400, Glyma.03G238000, Glyma.03G239900, Glyma.03G247700, Glyma.03G249700, Glyma.03G255800, Glyma.03G256100, Glyma.03G256400, Glyma.03G260700, Glyma.03G261300, Glyma.03G262700, Glyma.03G263600, Glyma.04G000500, Glyma.04G001200, Glyma.04G001400, Glyma.04G002600, Glyma.04G004500, Glyma.04G005000, Glyma.04G005700, Glyma.04G008500, Glyma.04G008900, Glyma.04G014100, Glyma.04G016800, Glyma.04G019000,
Glyma.04G026700, Glyma.04G028100, Glyma.04G028400, Glyma.04G028500, Glyma.04G028700, Glyma.04G030100, Glyma.04G036700, Glyma.04G037400, Glyma.04G038000, Glyma.04G039100, Glyma.04G040200, Glyma.04G048100, Glyma.04G051100, Glyma.04G057700, Glyma.04G059400, Glyma.04G071000, Glyma.04G072000, Glyma.04G073000, Glyma.04G074400, Glyma.04G074600, Glyma.04G076600, Glyma.04G078900, Glyma.04G079300, Glyma.04G083100, Glyma.04G086900,
Glyma.04G092900, Glyma.04G093100, Glyma.04G094200, Glyma.04G096900, Glyma.04G097600, Glyma.04G098300, Glyma.04G099100, Glyma.04G102900, Glyma.04G104800, Glyma.04G108300, Glyma.04G112800, Glyma.04G115000, Glyma.04G116700, Glyma.04G117600, Glyma.04G121800, Glyma.04G122800, Glyma.04G125000, Glyma.04G126900, Glyma.04G128700, Glyma.04G131000, Glyma.04G131900, Glyma.04G134800, Glyma.04G135700, Glyma.04G138900, Glyma.04G141200,
Glyma.04G146900, Glyma.04G148000, Glyma.04G156100, Glyma.04G157200, Glyma.04G159800, Glyma.04G163700, Glyma.04G166000, Glyma.04G167200, Glyma.04G167900, Glyma.04G168300, Glyma.04G174000, Glyma.04G175100, Glyma.04G183300, Glyma.04G183600, Glyma.04G186800, Glyma.04G190400, Glyma.04G192100, Glyma.04G192300, Glyma.04G196900, Glyma.04G198800, Glyma.04G200400, Glyma.04G201800, Glyma.04G202000, Glyma.04G207100, Glyma.04G207200,
Glyma.04G209600, Glyma.04G211700, Glyma.04G212000, Glyma.04G212900, Glyma.04G216300, Glyma.04G218200, Glyma.04G222300, Glyma.04G231100, Glyma.04G236400, Glyma.04G236900, Glyma.04G243800, Glyma.04G244500, Glyma.04G250400, Glyma.05G001400, Glyma.05G001500, Glyma.05G004900, Glyma.05G006300, Glyma.05G007000, Glyma.05G008900, Glyma.05G009300, Glyma.05G011200, Glyma.05G012200, Glyma.05G012300, Glyma.05G012700, Glyma.05G016100,
Glyma.05G016200, Glyma.05G028600, Glyma.05G028800, Glyma.05G031400, Glyma.05G031700, Glyma.05G035400, Glyma.05G035600, Glyma.05G036300, Glyma.05G041200, Glyma.05G041900, Glyma.05G042800, Glyma.05G045200, Glyma.05G045300, Glyma.05G045700, Glyma.05G046600, Glyma.05G047600, Glyma.05G048200, Glyma.05G049700, Glyma.05G050300, Glyma.05G053400, Glyma.05G056200, Glyma.05G059100, Glyma.05G060900, Glyma.05G061200, Glyma.05G062200,
Glyma.05G065000, Glyma.05G067700, Glyma.05G067900, Glyma.05G068200, Glyma.05G069500, Glyma.05G072800, Glyma.05G073900, Glyma.05G078200, Glyma.05G085400, Glyma.05G089000, Glyma.05G091300, Glyma.05G097500, Glyma.05G097600, Glyma.05G101300, Glyma.05G102300, Glyma.05G106300, Glyma.05G107900, Glyma.05G110500, Glyma.05G113100, Glyma.05G113300, Glyma.05G114500, Glyma.05G116700, Glyma.05G121500, Glyma.05G122300, Glyma.05G123800,
Glyma.05G129600, Glyma.05G131600, Glyma.05G132400, Glyma.05G134100, Glyma.05G141000, Glyma.05G142900, Glyma.05G145800, Glyma.05G147600, Glyma.05G149300, Glyma.05G151100, Glyma.05G152100, Glyma.05G153100, Glyma.05G156700, Glyma.05G159300, Glyma.05G163500, Glyma.05G165200, Glyma.05G166000, Glyma.05G167000, Glyma.05G167700, Glyma.05G168500, Glyma.05G168900, Glyma.05G171900, Glyma.05G174100, Glyma.05G179200, Glyma.05G181300,
Glyma.05G189400, Glyma.05G191600, Glyma.05G192100, Glyma.05G193900, Glyma.05G196400, Glyma.05G198400, Glyma.05G202100, Glyma.05G202600, Glyma.05G206000, Glyma.05G209000, Glyma.05G210500, Glyma.05G211300, Glyma.05G211800, Glyma.05G219300, Glyma.05G220700, Glyma.05G226400, Glyma.05G228700, Glyma.05G230000, Glyma.05G232500, Glyma.05G234000, Glyma.05G235100, Glyma.05G235700, Glyma.05G236200, Glyma.05G237900, Glyma.05G240300,
Glyma.05G244500, Glyma.05G245600, Glyma.05G246200, Glyma.05G247300, Glyma.06G000900, Glyma.06G004700, Glyma.06G007200, Glyma.06G008500, Glyma.06G008800, Glyma.06G009200, Glyma.06G012300, Glyma.06G016100, Glyma.06G016600, Glyma.06G020900, Glyma.06G021000, Glyma.06G022500, Glyma.06G026400, Glyma.06G027700, Glyma.06G027900, Glyma.06G031700, Glyma.06G032200, Glyma.06G036500, Glyma.06G039000, Glyma.06G040100, Glyma.06G040500,
Glyma.06G041000, Glyma.06G042000, Glyma.06G042600, Glyma.06G042800, Glyma.06G043600, Glyma.06G047800, Glyma.06G053300, Glyma.06G055200, Glyma.06G057100, Glyma.06G057200, Glyma.06G057600, Glyma.06G060300, Glyma.06G062400, Glyma.06G064600, Glyma.06G065900, Glyma.06G066700, Glyma.06G069200, Glyma.06G069800, Glyma.06G071700, Glyma.06G072600, Glyma.06G073300, Glyma.06G074100, Glyma.06G076700, Glyma.06G081400, Glyma.06G086100,
Glyma.06G088600, Glyma.06G090100, Glyma.06G090900, Glyma.06G092100, Glyma.06G096400, Glyma.06G097600, Glyma.06G099800, Glyma.06G101100, Glyma.06G104100, Glyma.06G104900, Glyma.06G106000, Glyma.06G107100, Glyma.06G108200, Glyma.06G108900, Glyma.06G113000, Glyma.06G114300, Glyma.06G114500, Glyma.06G118400, Glyma.06G118900, Glyma.06G119700, Glyma.06G122100, Glyma.06G122200, Glyma.06G124300, Glyma.06G125200, Glyma.06G126200,
Glyma.06G127400, Glyma.06G130000, Glyma.06G130200, Glyma.06G133100, Glyma.06G136000, Glyma.06G136200, Glyma.06G141700, Glyma.06G142900, Glyma.06G151200, Glyma.06G151500, Glyma.06G155700, Glyma.06G157400, Glyma.06G158500, Glyma.06G160800, Glyma.06G162000, Glyma.06G163600, Glyma.06G171500, Glyma.06G186000, Glyma.06G189200, Glyma.06G194800, Glyma.06G195500, Glyma.06G198100, Glyma.06G198300, Glyma.06G202400, Glyma.06G204700,
Glyma.06G204900, Glyma.06G206400, Glyma.06G206900, Glyma.06G207900, Glyma.06G212500, Glyma.06G212600, Glyma.06G212700, Glyma.06G217200, Glyma.06G219800, Glyma.06G222200, Glyma.06G223400, Glyma.06G226700, Glyma.06G227500, Glyma.06G228700, Glyma.06G230600, Glyma.06G246200, Glyma.06G247300, Glyma.06G258500, Glyma.06G258600, Glyma.06G260200, Glyma.06G262500, Glyma.06G263000, Glyma.06G264500, Glyma.06G265500, Glyma.06G267700,
Glyma.06G270700, Glyma.06G274400, Glyma.06G274500, Glyma.06G274700, Glyma.06G275600, Glyma.06G278300, Glyma.06G279300, Glyma.06G281000, Glyma.06G281900, Glyma.06G286100, Glyma.06G286400, Glyma.06G289600, Glyma.06G290500, Glyma.06G292700, Glyma.06G294100, Glyma.06G294500, Glyma.06G296800, Glyma.06G302400, Glyma.06G306800, Glyma.06G307600, Glyma.06G308000, Glyma.06G309400, Glyma.06G315500, Glyma.06G320100, Glyma.06G323300,
Glyma.07G007600, Glyma.07G011000, Glyma.07G011200, Glyma.07G016500, Glyma.07G017200, Glyma.07G019000, Glyma.07G022600, Glyma.07G023000, Glyma.07G023100, Glyma.07G027000, Glyma.07G028500, Glyma.07G031500, Glyma.07G036800, Glyma.07G039500, Glyma.07G045100, Glyma.07G045400, Glyma.07G052000, Glyma.07G058700, Glyma.07G059700, Glyma.07G060500, Glyma.07G064700, Glyma.07G066500, Glyma.07G069900, Glyma.07G070600, Glyma.07G070900,
Glyma.07G077000, Glyma.07G078700, Glyma.07G082500, Glyma.07G089900, Glyma.07G094000, Glyma.07G100700, Glyma.07G104500, Glyma.07G105500, Glyma.07G106600, Glyma.07G107700, Glyma.07G107800, Glyma.07G110200, Glyma.07G110500, Glyma.07G113400, Glyma.07G113600, Glyma.07G127200, Glyma.07G129800, Glyma.07G130200, Glyma.07G130700, Glyma.07G130800, Glyma.07G132200, Glyma.07G134400, Glyma.07G146200, Glyma.07G150600, Glyma.07G152100,
Glyma.07G155900, Glyma.07G156700, Glyma.07G158900, Glyma.07G160200, Glyma.07G160700, Glyma.07G161600, Glyma.07G164400, Glyma.07G165800, Glyma.07G166600, Glyma.07G167900, Glyma.07G168300, Glyma.07G172000, Glyma.07G172800, Glyma.07G173500, Glyma.07G174700, Glyma.07G174900, Glyma.07G176600, Glyma.07G176800, Glyma.07G179000, Glyma.07G181200, Glyma.07G184100, Glyma.07G187400, Glyma.07G187500, Glyma.07G188800, Glyma.07G190300,
Glyma.07G193900, Glyma.07G195000, Glyma.07G199900, Glyma.07G207000, Glyma.07G208300, Glyma.07G209500, Glyma.07G210800, Glyma.07G211000, Glyma.07G213600, Glyma.07G218300, Glyma.07G219500, Glyma.07G220000, Glyma.07G221900, Glyma.07G226200, Glyma.07G230000, Glyma.07G230800, Glyma.07G231600, Glyma.07G235400, Glyma.07G237000, Glyma.07G238800, Glyma.07G239600, Glyma.07G240200, Glyma.07G241900, Glyma.07G242800, Glyma.07G243700,
Glyma.07G247200, Glyma.07G254800, Glyma.07G254900, Glyma.07G256800, Glyma.07G257600, Glyma.07G258000, Glyma.07G259200, Glyma.07G259900, Glyma.07G260900, Glyma.07G264300, Glyma.07G266500, Glyma.07G267900, Glyma.07G270700, Glyma.07G272200, Glyma.07G273900, Glyma.08G013500, Glyma.08G013600, Glyma.08G015300, Glyma.08G016500, Glyma.08G018100, Glyma.08G019300, Glyma.08G019700, Glyma.08G020000, Glyma.08G022600, Glyma.08G027200,
Glyma.08G031800, Glyma.08G037500, Glyma.08G039000, Glyma.08G043200, Glyma.08G043500, Glyma.08G048300, Glyma.08G048700, Glyma.08G052400, Glyma.08G054300, Glyma.08G058300, Glyma.08G064000, Glyma.08G066600, Glyma.08G067100, Glyma.08G068400, Glyma.08G068600, Glyma.08G069600, Glyma.08G070300, Glyma.08G072200, Glyma.08G075300, Glyma.08G077000, Glyma.08G077800, Glyma.08G082700, Glyma.08G084600, Glyma.08G087000, Glyma.08G087500,
Glyma.08G088200, Glyma.08G088800, Glyma.08G095300, Glyma.08G096400, Glyma.08G098900, Glyma.08G099200, Glyma.08G100500, Glyma.08G102000, Glyma.08G102700, Glyma.08G104400, Glyma.08G105900, Glyma.08G108100, Glyma.08G109100, Glyma.08G113200, Glyma.08G115800, Glyma.08G117700, Glyma.08G123200, Glyma.08G126100, Glyma.08G126400, Glyma.08G127500, Glyma.08G138400, Glyma.08G140900, Glyma.08G142700, Glyma.08G145200, Glyma.08G149800,
Glyma.08G150300, Glyma.08G151400, Glyma.08G154800, Glyma.08G156900, Glyma.08G161800, Glyma.08G162600, Glyma.08G164700, Glyma.08G173500, Glyma.08G174500, Glyma.08G176300, Glyma.08G176900, Glyma.08G181000, Glyma.08G181700, Glyma.08G183800, Glyma.08G184200, Glyma.08G186200, Glyma.08G190500, Glyma.08G192500, Glyma.08G194200, Glyma.08G195400, Glyma.08G196400, Glyma.08G200600, Glyma.08G201900, Glyma.08G202700, Glyma.08G205200,
Glyma.08G206500, Glyma.08G207000, Glyma.08G209900, Glyma.08G210100, Glyma.08G210500, Glyma.08G212200, Glyma.08G213700, Glyma.08G214400, Glyma.08G214600, Glyma.08G216400, Glyma.08G218700, Glyma.08G218800, Glyma.08G222300, Glyma.08G222600, Glyma.08G223500, Glyma.08G223700, Glyma.08G225700, Glyma.08G226200, Glyma.08G227600, Glyma.08G228100, Glyma.08G229400, Glyma.08G230200, Glyma.08G231500, Glyma.08G233700, Glyma.08G242700,
Glyma.08G244900, Glyma.08G245700, Glyma.08G252600, Glyma.08G253100, Glyma.08G253800, Glyma.08G255400, Glyma.08G256700, Glyma.08G257100, Glyma.08G262200, Glyma.08G262900, Glyma.08G267400, Glyma.08G267700, Glyma.08G270800, Glyma.08G271300, Glyma.08G273300, Glyma.08G275400, Glyma.08G276700, Glyma.08G277500, Glyma.08G281000, Glyma.08G281200, Glyma.08G285500, Glyma.08G292200, Glyma.08G299900, Glyma.08G304400, Glyma.08G304700,
Glyma.08G305300, Glyma.08G306500, Glyma.08G306600, Glyma.08G307700, Glyma.08G313500, Glyma.08G318500, Glyma.08G320500, Glyma.08G320600, Glyma.08G321800, Glyma.08G322300, Glyma.08G325000, Glyma.08G327400, Glyma.08G327900, Glyma.08G328400, Glyma.08G328700, Glyma.08G342700, Glyma.08G343800, Glyma.08G344200, Glyma.08G345000, Glyma.08G345300, Glyma.08G345500, Glyma.08G348200, Glyma.08G349200, Glyma.08G350500, Glyma.08G350700,
Glyma.08G357800, Glyma.08G359800, Glyma.08G360700, Glyma.08G360800, Glyma.08G360900, Glyma.08G365100, Glyma.09G000200, Glyma.09G002800, Glyma.09G003000, Glyma.09G004900, Glyma.09G010000, Glyma.09G013600, Glyma.09G021000, Glyma.09G022100, Glyma.09G025200, Glyma.09G029500, Glyma.09G031300, Glyma.09G034500, Glyma.09G034600, Glyma.09G036200, Glyma.09G038400, Glyma.09G038800, Glyma.09G039300, Glyma.09G041600, Glyma.09G049000,
Glyma.09G050700, Glyma.09G051800, Glyma.09G052900, Glyma.09G056800, Glyma.09G057000, Glyma.09G057700, Glyma.09G059800, Glyma.09G061800, Glyma.09G063400, Glyma.09G063900, Glyma.09G066400, Glyma.09G069000, Glyma.09G074800, Glyma.09G077800, Glyma.09G078400, Glyma.09G082500, Glyma.09G083200, Glyma.09G083600, Glyma.09G084800, Glyma.09G086000, Glyma.09G086100, Glyma.09G087000, Glyma.09G089800, Glyma.09G093400, Glyma.09G095500,
Glyma.09G096400, Glyma.09G100100, Glyma.09G103200, Glyma.09G104200, Glyma.09G105400, Glyma.09G106000, Glyma.09G106100, Glyma.09G107300, Glyma.09G107900, Glyma.09G109300, Glyma.09G112300, Glyma.09G113600, Glyma.09G114800, Glyma.09G116800, Glyma.09G118500, Glyma.09G119800, Glyma.09G121300, Glyma.09G126600, Glyma.09G137300, Glyma.09G137800, Glyma.09G138800, Glyma.09G140900, Glyma.09G144900, Glyma.09G151300, Glyma.09G152900,
Glyma.09G153000, Glyma.09G160100, Glyma.09G165600, Glyma.09G165800, Glyma.09G167200, Glyma.09G168000, Glyma.09G168800, Glyma.09G171600, Glyma.09G172600, Glyma.09G173200, Glyma.09G175900, Glyma.09G178700, Glyma.09G183300, Glyma.09G189400, Glyma.09G193600, Glyma.09G196200, Glyma.09G197100, Glyma.09G199000, Glyma.09G200000, Glyma.09G200400, Glyma.09G201700, Glyma.09G204800, Glyma.09G206500, Glyma.09G207600, Glyma.09G207900,
Glyma.09G209800, Glyma.09G226900, Glyma.09G229000, Glyma.09G230600, Glyma.09G232500, Glyma.09G233100, Glyma.09G234300, Glyma.09G235500, Glyma.09G235900, Glyma.09G240600, Glyma.09G240800, Glyma.09G241000, Glyma.09G241500, Glyma.09G242100, Glyma.09G245200, Glyma.09G245500, Glyma.09G249100, Glyma.09G249200, Glyma.09G250800, Glyma.09G252900, Glyma.09G253400, Glyma.09G255500, Glyma.09G258800, Glyma.09G258900, Glyma.09G259400,
Glyma.09G261900, Glyma.09G263600, Glyma.09G264800, Glyma.09G266100, Glyma.09G268000, Glyma.09G272300, Glyma.09G272700, Glyma.09G273800, Glyma.09G275700, Glyma.09G276300, Glyma.09G278500, Glyma.09G283300, Glyma.10G000600, Glyma.10G001200, Glyma.10G007800, Glyma.10G012100, Glyma.10G012600, Glyma.10G015000, Glyma.10G015600, Glyma.10G020200, Glyma.10G021600, Glyma.10G022600, Glyma.10G026000, Glyma.10G027100, Glyma.10G032500,
Glyma.10G041600, Glyma.10G043600, Glyma.10G044600, Glyma.10G047600, Glyma.10G050900, Glyma.10G054300, Glyma.10G055500, Glyma.10G057700, Glyma.10G059300, Glyma.10G059800, Glyma.10G062400, Glyma.10G064000, Glyma.10G066100, Glyma.10G067900, Glyma.10G068200, Glyma.10G070200, Glyma.10G073300, Glyma.10G075000, Glyma.10G075700, Glyma.10G078000, Glyma.10G079100, Glyma.10G081000, Glyma.10G081900, Glyma.10G084000, Glyma.10G085200,
Glyma.10G087200, Glyma.10G088500, Glyma.10G088700, Glyma.10G089300, Glyma.10G090000, Glyma.10G090200, Glyma.10G090300, Glyma.10G091500, Glyma.10G092900, Glyma.10G094000, Glyma.10G094700, Glyma.10G096500, Glyma.10G099200, Glyma.10G101600, Glyma.10G103400, Glyma.10G104400, Glyma.10G105900, Glyma.10G114200, Glyma.10G119200, Glyma.10G121200, Glyma.10G121900, Glyma.10G122100, Glyma.10G122200, Glyma.10G122700, Glyma.10G125100
